# Galactose metabolism - Sphingobacterium thalpophilum
KEGG pathway stha00052
Organism: Sphingobacterium thalpophilum (Prokaryotes > Bacteria > Bacteroidota > Sphingobacterium)
Projected from a reference pathway through KEGG orthologs, so not all of it need apply to this organism.
Class: Metabolism > Carbohydrate metabolism

[Galactose degradation, Leloir pathway, galactose => alpha-D-glucose-1P (module M00632, complete in this genome)]
1) D-Galactose <=> alpha-D-Galactose (R10619, EC 5.1.3.3). Catalysed by aldose 1-epimerase: mro_1 (NCTC11429_00953), mro_2 (NCTC11429_02081), mro_3 (NCTC11429_05168).
2) alpha-D-Galactose => alpha-D-Galactose 1-phosphate. ATP + alpha-D-Galactose <=> ADP + alpha-D-Galactose 1-phosphate (R01092, EC 2.7.1.6). Catalysed by galactokinase: galK (NCTC11429_01840).
3) alpha-D-Galactose 1-phosphate + UDP-glucose <=> UDP-alpha-D-galactose + D-Glucose 1-phosphate. UDP-glucose + alpha-D-Galactose 1-phosphate <=> D-Glucose 1-phosphate + UDP-alpha-D-galactose (R00955, EC 2.7.7.12). Catalysed by UDPglucose--hexose-1-phosphate uridylyltransferase: galT (NCTC11429_01839).
4) UDP-alpha-D-galactose <=> UDP-glucose. UDP-glucose <=> UDP-alpha-D-galactose (R00291, EC 5.1.3.2). Catalysed by UDP-glucose 4-epimerase: galE_1 (NCTC11429_01161).

[Further reactions]
- D-Galactonate => 2-Dehydro-3-deoxy-D-galactonate. D-Galactonate <=> 2-Dehydro-3-deoxy-D-galactonate + H2O (R03033, EC 4.2.1.6). Catalysed by galactonate dehydratase: dgoD (NCTC11429_03414).
- D-Tagatose 6-phosphate <=> D-Tagatose 1,6-bisphosphate. D-Tagatose 6-phosphate + ATP <=> D-Tagatose 1,6-bisphosphate + ADP (R03236, EC 2.7.1.11). Catalysed by 6-phosphofructokinase 1: pfkA_1 (NCTC11429_01789), pfkA_2 (NCTC11429_04797).
- D-Tagatose 6-phosphate <=> D-Tagatose 1,6-bisphosphate. CTP + D-Tagatose 6-phosphate <=> CDP + D-Tagatose 1,6-bisphosphate (R03237, EC 2.7.1.11). Catalysed by 6-phosphofructokinase 1: pfkA_1, pfkA_2.
- D-Tagatose 6-phosphate <=> D-Tagatose 1,6-bisphosphate. UTP + D-Tagatose 6-phosphate <=> UDP + D-Tagatose 1,6-bisphosphate (R03238, EC 2.7.1.11). Catalysed by 6-phosphofructokinase 1: pfkA_1, pfkA_2.
- D-Tagatose 6-phosphate <=> D-Tagatose 1,6-bisphosphate. ITP + D-Tagatose 6-phosphate <=> IDP + D-Tagatose 1,6-bisphosphate (R03239, EC 2.7.1.11). Catalysed by 6-phosphofructokinase 1: pfkA_1, pfkA_2.
- D-Galactose <=> D-Tagatose (R13545, EC 5.3.1.4). Catalysed by L-arabinose isomerase: araA (NCTC11429_02079).
- Lactose => alpha-D-Glucose + D-Galactose. Lactose + H2O <=> alpha-D-Glucose + D-Galactose (R01678, EC 3.2.1.23). Catalysed by beta-galactosidase: ebgA_1 (NCTC11429_00919), lacZ_1 (NCTC11429_01228), lacZ_2 (NCTC11429_02090), lacZ_3 (NCTC11429_02110), lacZ_4 (NCTC11429_02125), lacZ_6 (NCTC11429_02155), lacZ_7 (NCTC11429_02377), lacZ_8 (NCTC11429_02775), lacZ_10 (NCTC11429_05275).
- alpha-D-Glucose <=> alpha-D-Glucose 6-phosphate. ATP + alpha-D-Glucose <=> ADP + alpha-D-Glucose 6-phosphate (R01786, EC 2.7.1.2). Catalysed by glucokinase: glcK (NCTC11429_00266).
- Galactan => D-Galactose. Galactan + H2O <=> D-Galactose + Galactan (R01105, EC 3.2.1.23). Catalysed by beta-galactosidase: ebgA_1, lacZ_1, lacZ_2, lacZ_3, lacZ_4, lacZ_6, lacZ_7, lacZ_8, lacZ_10; beta-galactosidase: bgaA (NCTC11429_03620).
- alpha-D-Galactosyl-(1->3)-1D-myo-inositol <=> D-Galactose + myo-Inositol. alpha-D-Galactosyl-(1->3)-1D-myo-inositol + H2O <=> myo-Inositol + D-Galactose (R01194, EC 3.2.1.22). Catalysed by alpha-galactosidase: rafA (NCTC11429_02784).
- Raffinose => Sucrose. Raffinose + H2O <=> D-Galactose + Sucrose (R01103, EC 3.2.1.22). Catalysed by alpha-galactosidase: rafA.
- Sucrose => D-Glucose + D-Fructose. Sucrose + H2O <=> D-Fructose + D-Glucose (R00801, EC 3.2.1.20). Catalysed by alpha-glucosidase: yicI_1 (NCTC11429_00104), yicI_4 (NCTC11429_03495), NCTC11429_03619.
- Melibiose => D-Galactose + D-Glucose. Melibiose + H2O <=> D-Galactose + D-Glucose (R01101, EC 3.2.1.22). Catalysed by alpha-galactosidase: rafA.
- Stachyose => D-Galactose + Raffinose. Stachyose + H2O <=> Raffinose + D-Galactose (R03634, EC 3.2.1.22). Catalysed by alpha-galactosidase: rafA.
- D-Gal alpha 1->6D-Gal alpha 1->6D-Glucose => Melibiose + D-Galactose. D-Gal alpha 1->6D-Gal alpha 1->6D-Glucose + H2O <=> D-Galactose + Melibiose (R05549, EC 3.2.1.22). Catalysed by alpha-galactosidase: rafA.
- D-Glucose 1-phosphate <=> alpha-D-Glucose 6-phosphate (R00959, EC 5.4.2.2). Catalysed by phosphoglucomutase: pgcA (NCTC11429_01520).
- 3-beta-D-Galactosyl-sn-glycerol <=> Glycerol + D-Galactose. 3-beta-D-Galactosyl-sn-glycerol + H2O <=> D-Galactose + Glycerol (R01104, EC 3.2.1.22). Catalysed by alpha-galactosidase: rafA.
- Epimelibiose <=> D-Mannose + D-Galactose. Epimelibiose + H2O <=> D-Mannose + D-Galactose (R01329, EC 3.2.1.22). Catalysed by alpha-galactosidase: rafA.
- Melibiitol <=> D-Sorbitol + D-Galactose. Melibiitol + H2O <=> D-Sorbitol + D-Galactose (R02926, EC 3.2.1.22). Catalysed by alpha-galactosidase: rafA.

[Compounds on the reference map, across all species]
UDP-glucose; D-Glucose; UDP-alpha-D-galactose; D-Fructose 6-phosphate; Sucrose; D-Fructose; D-Glucose 1-phosphate; Glycerone phosphate; Glycerol; D-Glyceraldehyde 3-phosphate; D-Galactose; myo-Inositol; D-Mannose; Lactose; alpha-D-Glucose; alpha-D-Galactose 1-phosphate; Raffinose; D-Glyceraldehyde; alpha-D-Glucose 6-phosphate; D-Sorbitol; D-Tagatose; D-Galactonate; alpha-D-Galactose; D-Tagatose 6-phosphate; D-Galactose 6-phosphate; N-Acetyl-D-galactosamine; 2-Dehydro-3-deoxy-D-galactonate; alpha-D-Galactosyl-(1->3)-1D-myo-inositol; 2-Dehydro-3-deoxy-6-phospho-D-galactonate; Stachyose; Galactitol; D-Galactosamine; D-Galactono-1,5-lactone; D-Galactono-1,4-lactone; UDP-alpha-D-galactofuranose; D-Tagatose 1,6-bisphosphate; Lactose 6'-phosphate; Melibiitol; Epimelibiose; 3-beta-D-Galactosyl-sn-glycerol; Melibiose; D-Gal alpha 1->6D-Gal alpha 1->6D-Glucose; Galactan; Galactitol 1-phosphate; N-Acetyl-D-galactosamine 6-phosphate; D-Galactosamine 6-phosphate

[Modules complete in this genome]
- Galactose degradation, Leloir pathway, galactose => alpha-D-glucose-1P (M00632)
- UDP-Gal biosynthesis, Gal => UDP-Gal (M00554)

[Related pathways]
- Glycolysis / Gluconeogenesis; Pentose phosphate pathway; Pentose and glucuronate interconversions; Fructose and mannose metabolism; Amino sugar and nucleotide sugar metabolism
